Mureine biosynthesis in Micavibrio aeruginosavorus ARL-13

Genome GCF_000226315.1 (Bdellovibrionota); 10 of 11 orthologous groups present.

- MurA, UDP-N-acetylglucosamine enolpyruvyl transferase (COG0766; EC 2.5.1.7): MICA_RS02875 (WP_014102175.1, 424 aa)
- MurB, UDP-N-acetylmuramate dehydrogenase (COG0812; 1.3.1.98): MICA_RS08975 (WP_014103430.1, 328 aa)
- MurC, UDP-N-acetylmuramate-alanine ligase (COG0773; EC 6.3.2.8): MICA_RS06695 (WP_014102958.1, 475 aa), MICA_RS08980 (WP_014103431.1, 481 aa)
- MurD, UDP-N-acetylmuramoylalanine-D-glutamate ligase (COG0771; EC 6.3.2.9): MICA_RS08995 (WP_014103434.1, 467 aa)
- MurE, UDP-N-acetylmuramyl tripeptide synthase (COG0769; EC 6.3.2.13): MICA_RS09010 (WP_014103437.1, 487 aa)
- MurF, UDP-N-acetylmuramyl pentapeptide synthase (COG0770; EC 6.3.2.10): MICA_RS09005 (WP_041793987.1, 485 aa)
- Rfe, UDP-N-acetylmuramyl pentapeptide phosphotransferase/UDP-N-acetylglucosamine-1-phosphate transferase (COG0472; EC 2.7.8.13): MICA_RS02310 (WP_014102062.1, 364 aa), MICA_RS09000 (WP_014103435.1, 361 aa)
- MurG, UDP-N-acetylglucosamine:LPS N-acetylglucosamine transferase (COG0707; EC 2.4.1.227): MICA_RS08985 (WP_014103432.1, 384 aa)
- DdlA, D-alanine-D-alanine ligase (COG1181; EC 6.3.2.4): MICA_RS08970 (WP_014103429.1, 332 aa)
- Alr, Alanine racemase (COG0787; EC 5.1.1.1): MICA_RS10950 (WP_014103826.1, 374 aa)
Not found in this genome: MurI (COG0796)
